MapMan bin: Coenzyme metabolism > biotin biosynthesis > 7-keto-8-aminopelargonic acid (KAPA) synthase
Species: Setaria viridis
Database: MapMan bin assignment (PLAZA 5.0)
Identifier: 7.6.1
Parent bin: Coenzyme metabolism > biotin biosynthesis

Genes assigned to this bin (1):
- LOC117840918 (8-amino-7-oxononanoate synthase)
